XMP biosynthesis via de novo pathway in Upupa epops

Class: Purine metabolism. Proteins placed by automatic annotation (unreviewed entries).

Sub-pathway: XMP from IMP
Step 1 of 1: IMP dehydrogenase (EC 1.1.1.205). Genes: Impdh2 (UPUEPO_R06041, A0A7K6B577)
  IMP + NAD(+) + H2O = XMP + NADH + H(+) [RHEA:11708]
